Organism: Aquilegia oxysepala
Source: MapMan bin assignment (PLAZA 5.0)

Activities (35):
Aqoxy1G00421, Aqoxy1G00877, Aqoxy1G01402, Aqoxy1G02180, Aqoxy2G00499, Aqoxy2G01254, Aqoxy2G03337, Aqoxy2G03940, Aqoxy3G00886, Aqoxy3G00907, Aqoxy3G02669, Aqoxy3G03076, Aqoxy3G04061, Aqoxy4G01381, Aqoxy4G02094, Aqoxy4G02099, Aqoxy4G02413, Aqoxy5G00501, Aqoxy5G00653, Aqoxy5G00878, Aqoxy5G01034, Aqoxy5G01128, Aqoxy5G01160, Aqoxy5G01264, Aqoxy5G01328,
Aqoxy5G01563, Aqoxy5G01616_Aqoxy5G01617, Aqoxy5G03869, Aqoxy6G01124, Aqoxy6G01262, Aqoxy6G01462, Aqoxy6G01695, Aqoxy6G02892, Aqoxy7G01884, Aqoxy7G03781

Protein kinase complex (11):
Aqoxy3G01460, Aqoxy1G01318, Aqoxy7G02613, Aqoxy6G00240, Aqoxy6G02791, Aqoxy4G00972, Aqoxy6G00785, Aqoxy7G01577, Aqoxy1G00594, Aqoxy1G01058, Aqoxy4G03320

Protein kinase inhibitor activities (16):
Aqoxy1G00904, Aqoxy1G01037, Aqoxy1G02348, Aqoxy1G03140, Aqoxy2G00199, Aqoxy2G01151, Aqoxy2G01602, Aqoxy2G01629, Aqoxy2G02105, Aqoxy2G03886, Aqoxy3G01198, Aqoxy4G02913, Aqoxy5G01265, Aqoxy5G03793, Aqoxy6G01358, Aqoxy7G02923

MapMan bin: Cell cycle organisation > cell cycle control > cyclin-dependent regulation
Identifier: 13.1.1
Parent bin: Cell cycle organisation > cell cycle control
Child terms with annotated genes: Cell cycle organisation > cell cycle control > cyclin-dependent regulation > cyclin activities (35); Cell cycle organisation > cell cycle control > cyclin-dependent regulation > cyclin-dependent protein kinase complex (11); Cell cycle organisation > cell cycle control > cyclin-dependent regulation > cyclin-dependent protein kinase inhibitor activities (16)
